L-arginine degradation via AST pathway in Qipengyuania marisflavi

Class: Amino-acid degradation. Proteins placed by automatic annotation (unreviewed entries).

Sub-pathway: L-glutamate and succinate from L-arginine
Step 2 of 5: N-succinylarginine dihydrolase (EC 3.5.3.23). Genes: astB (FEV51_04205, A0A5S3PAI8)
  N(2)-succinyl-L-arginine + 2 H2O + 2 H(+) = N(2)-succinyl-L-ornithine + 2 NH4(+) + CO2 [RHEA:19533]
